# Lysine biosynthesis - Thalassovita gelatinovora
KEGG pathway tgl00300
Organism: Thalassovita gelatinovora (Prokaryotes > Bacteria > Alphaproteobacteria > Thalassovita)
The steps and any description are KEGG's general ones. This genome's genes are matched to them by orthology.
Class: Metabolism > Amino acid metabolism

[Lysine biosynthesis, succinyl-DAP pathway, aspartate => lysine (module M00016, complete in this genome)]
(1) L-Aspartate => 4-Phospho-L-aspartate. ATP + L-Aspartate <=> ADP + 4-Phospho-L-aspartate (R00480, EC 2.7.2.4). Catalysed by aspartate kinase: HFZ77_04645, HFZ77_07250.
(2) 4-Phospho-L-aspartate => L-Aspartate 4-semialdehyde. L-Aspartate 4-semialdehyde + Orthophosphate + NADP+ <=> 4-Phospho-L-aspartate + NADPH + H+ (R02291, EC 1.2.1.11). Catalysed by aspartate-semialdehyde dehydrogenase: HFZ77_09700.
(3) L-Aspartate 4-semialdehyde => (2S,4S)-4-Hydroxy-2,3,4,5-tetrahydrodipicolinate. L-Aspartate 4-semialdehyde + Pyruvate <=> (2S,4S)-4-Hydroxy-2,3,4,5-tetrahydrodipicolinate + H2O (R10147, EC 4.3.3.7). Catalysed by 4-hydroxy-tetrahydrodipicolinate synthase: HFZ77_10325, HFZ77_14620.
(4) (2S,4S)-4-Hydroxy-2,3,4,5-tetrahydrodipicolinate => 2,3,4,5-Tetrahydrodipicolinate. 2,3,4,5-Tetrahydrodipicolinate + NAD+ + H2O <=> (2S,4S)-4-Hydroxy-2,3,4,5-tetrahydrodipicolinate + NADH + H+ (R04198, EC 1.17.1.8). Catalysed by 4-hydroxy-tetrahydrodipicolinate reductase: HFZ77_10415. Alternatively: 2,3,4,5-Tetrahydrodipicolinate + NADP+ + H2O <=> (2S,4S)-4-Hydroxy-2,3,4,5-tetrahydrodipicolinate + NADPH + H+ (R04199, EC 1.17.1.8). Catalysed by 4-hydroxy-tetrahydrodipicolinate reductase: HFZ77_10415.
(5) 2,3,4,5-Tetrahydrodipicolinate => N-Succinyl-2-L-amino-6-oxoheptanedioate. Succinyl-CoA + 2,3,4,5-Tetrahydrodipicolinate + H2O <=> CoA + N-Succinyl-2-L-amino-6-oxoheptanedioate (R04365, EC 2.3.1.117). Catalysed by 2,3,4,5-tetrahydropyridine-2,6-dicarboxylate N-succinyltransferase: dapD (HFZ77_12425).
(6) N-Succinyl-2-L-amino-6-oxoheptanedioate <=> N-Succinyl-LL-2,6-diaminoheptanedioate. N-Succinyl-LL-2,6-diaminoheptanedioate + 2-Oxoglutarate <=> N-Succinyl-2-L-amino-6-oxoheptanedioate + L-Glutamate (R04475, EC 2.6.1.17). Catalysed by acetylornithine/N-succinyldiaminopimelate aminotransferase: HFZ77_08740.
(7) N-Succinyl-LL-2,6-diaminoheptanedioate => LL-2,6-Diaminoheptanedioate. N-Succinyl-LL-2,6-diaminoheptanedioate + H2O <=> Succinate + LL-2,6-Diaminoheptanedioate (R02734, EC 3.5.1.18). Catalysed by succinyl-diaminopimelate desuccinylase: HFZ77_09785, dapE (HFZ77_12450).
(8) LL-2,6-Diaminoheptanedioate <=> meso-2,6-Diaminoheptanedioate (R02735, EC 5.1.1.7). Catalysed by diaminopimelate epimerase: HFZ77_10715.
(9) meso-2,6-Diaminoheptanedioate => L-Lysine. meso-2,6-Diaminoheptanedioate <=> L-Lysine + CO2 (R00451, EC 4.1.1.20). Catalysed by diaminopimelate decarboxylase: lysA (HFZ77_16185).

[Further reactions]
N6-(L-1,3-Dicarboxypropyl)-L-lysine <=> L-Lysine. N6-(L-1,3-Dicarboxypropyl)-L-lysine + NAD+ + H2O <=> L-Lysine + 2-Oxoglutarate + NADH + H+ (R00715, EC 1.5.1.7). Catalysed by saccharopine dehydrogenase (NAD+, L-lysine forming): HFZ77_09150.
meso-2,6-Diaminoheptanedioate => UDP-N-acetylmuramoyl-L-alanyl-gamma-D-glutamyl-meso-2,6-diaminopimelate. ATP + UDP-N-acetylmuramoyl-L-alanyl-D-glutamate + meso-2,6-Diaminoheptanedioate <=> ADP + Orthophosphate + UDP-N-acetylmuramoyl-L-alanyl-gamma-D-glutamyl-meso-2,6-diaminopimelate (R02788, EC 6.3.2.13). Catalysed by UDP-N-acetylmuramoyl-L-alanyl-D-glutamate--2,6-diaminopimelate ligase: HFZ77_18325.
UDP-N-acetylmuramoyl-L-alanyl-gamma-D-glutamyl-meso-2,6-diaminopimelate => UDP-N-acetylmuramoyl-L-alanyl-D-glutamyl-6-carboxy-L-lysyl-D-alanyl-D-alanine. ATP + UDP-N-acetylmuramoyl-L-alanyl-gamma-D-glutamyl-meso-2,6-diaminopimelate + D-Alanyl-D-alanine <=> ADP + Orthophosphate + UDP-N-acetylmuramoyl-L-alanyl-D-glutamyl-6-carboxy-L-lysyl-D-alanyl-D-alanine (R04617, EC 6.3.2.10). Catalysed by UDP-N-acetylmuramoyl-tripeptide--D-alanyl-D-alanine ligase: murF (HFZ77_18330).
L-Homoserine <=> L-Aspartate 4-semialdehyde. L-Homoserine + NAD+ <=> L-Aspartate 4-semialdehyde + NADH + H+ (R01773, EC 1.1.1.3). Catalysed by homoserine dehydrogenase: HFZ77_06355.
L-Homoserine <=> L-Aspartate 4-semialdehyde. L-Homoserine + NADP+ <=> L-Aspartate 4-semialdehyde + NADPH + H+ (R01775, EC 1.1.1.3). Catalysed by homoserine dehydrogenase: HFZ77_06355.

[Modules complete in this genome]
Lysine biosynthesis, succinyl-DAP pathway, aspartate => lysine (M00016)
